DTTP biosynthesis in Mycolicibacterium aurum

Class: Pyrimidine metabolism. Proteins placed by automatic annotation (unreviewed entries).

Member: thymidylate synthase (EC 2.1.1.45). Genes: thyA (NCTC10437_02220, A0A448INF8)
  dUMP + (6R)-5,10-methylene-5,6,7,8-tetrahydrofolate = 7,8-dihydrofolate + dTMP [RHEA:12104]
Member: thymidylate synthase (FAD) (EC 2.1.1.148). Genes: thyX (NCTC10437_02225, A0A3S5EJA8)
  dUMP + (6R)-5,10-methylene-5,6,7,8-tetrahydrofolate + NADPH + H(+) = dTMP + (6S)-5,6,7,8-tetrahydrofolate + NADP(+) [RHEA:29043]
